Organism: Tetrapyrgos nigripes. Proteins placed by automatic annotation (unreviewed entries).

Other members. Genes: NCS6 (D9758_007488, A0A8H5G3G0), D9758_004871 (A0A8H5G624), D9758_006686 (A0A8H5GJ03), NCS2 (D9758_003739, A0A8H5GM93), URM1 (D9758_005216, A0A8H5GX40), UBA4 (D9758_004067, A0A8H5LRY1), D9758_002425 (A0A8H5LSW0), D9758_001112 (A0A8H5LUC3), D9758_000231 (A0A8H5LYS1)

Pathway: 5-methoxycarbonylmethyl-2-thiouridine-tRNA biosynthesis (trna modification) in Tetrapyrgos nigripes.
